UMP biosynthesis via de novo pathway in Shigella dysenteriae Sd197

Class: Pyrimidine metabolism. Proteins placed by automatic annotation (unreviewed entries).

Sub-pathway: (S)-dihydroorotate from bicarbonate
Step 1 of 3: carbamoyl-phosphate synthase (glutamine-hydrolyzing) (EC 6.3.5.5); glutaminase (EC 3.5.1.2). Genes: carA (SDY_0054, Q32K65)
  hydrogencarbonate + L-glutamine + 2 ATP + H2O = carbamoyl phosphate + L-glutamate + 2 ADP + phosphate + 2 H(+) [RHEA:18633]
  L-glutamine + H2O = L-glutamate + NH4(+) [RHEA:15889]
Step 1 of 3: carbamoyl-phosphate synthase (glutamine-hydrolyzing) (EC 6.3.5.5); carbamoyl-phosphate synthase (ammonia) (EC 6.3.4.16). Genes: carB (SDY_0055, Q32K64)
  hydrogencarbonate + L-glutamine + 2 ATP + H2O = carbamoyl phosphate + L-glutamate + 2 ADP + phosphate + 2 H(+) [RHEA:18633]
  hydrogencarbonate + NH4(+) + 2 ATP = carbamoyl phosphate + 2 ADP + phosphate + 2 H(+) [RHEA:18029]
